Organism: Clostridium botulinum A str. Hall. Proteins placed by automatic annotation (unreviewed entries).

Sub-pathway: D-glyceraldehyde 3-phosphate from glycerone phosphate
Step 1 of 1: triose-phosphate isomerase (EC 5.3.1.1). Genes: tpiA (CBO0228, A5HYC1)
  D-glyceraldehyde 3-phosphate = dihydroxyacetone phosphate [RHEA:18585]

Sub-pathway: pyruvate from D-glyceraldehyde 3-phosphate
Step 3 of 5: phosphoglycerate mutase (2,3-diphosphoglycerate-dependent) (EC 5.4.2.11); phosphoglycerate mutase (2,3-diphosphoglycerate-independent) (EC 5.4.2.12). Genes: gpmI (CBO0229, A5HYC2)
  (2R)-2-phosphoglycerate = (2R)-3-phosphoglycerate [RHEA:15901]
Step 4 of 5: phosphopyruvate hydratase (EC 4.2.1.11). Genes: eno (CBO0230, A5HYC3)
  (2R)-2-phosphoglycerate = phosphoenolpyruvate + H2O [RHEA:10164]
Step 5 of 5: pyruvate kinase (EC 2.7.1.40). Genes: pykF (CBO3372, A5I797)
  pyruvate + ATP = phosphoenolpyruvate + ADP + H(+) [RHEA:18157]

Pathway: glycolysis (carbohydrate degradation) in Clostridium botulinum A str. Hall.
